Organism: Tarenaya hassleriana
Source: MapMan bin assignment (PLAZA 5.0)

Glutamine synthetase activities (7):
THA.LOC104826605, THA.LOC104805629, THA.LOC104815345, THA.LOC104823838, THA.LOC104802940, THA.LOC104821826, THA.LOC104820336

Glutamate synthase activities (3):
THA.LOC104803262 THA.LOC104811925 THA.LOC104816414

MapMan bin: Nutrient uptake > nitrogen assimilation > ammonium assimilation
Identifier: 25.1.4
Parent bin: Nutrient uptake > nitrogen assimilation
Child terms with annotated genes: Nutrient uptake > nitrogen assimilation > ammonium assimilation > glutamine synthetase activities (7); Nutrient uptake > nitrogen assimilation > ammonium assimilation > glutamate synthase activities (3)
